Phosphatidylinositol phosphate biosynthesis in Tsukamurella conjunctivitidis

Class: Phospholipid metabolism. Proteins placed by automatic annotation (unreviewed entries).

Member. Genes: FK530_11775 (A0A5C5S2E7)
  a CDP-1,2-diacyl-sn-glycerol + 1D-myo-inositol 3-phosphate = a 1,2-diacyl-sn-glycero-3-phospho-(1D-myo-inositol-3-phosphate) + CMP + H(+) [RHEA:60504]
  1,2-di-(9Z-octadecenoyl)-sn-glycero-3-cytidine-5'-diphosphate + 1D-myo-inositol 3-phosphate = 1,2-di-(9Z-octadecenoyl)-sn-glycero-3-phospho-(1D-myo-inositol-3-phosphate) + CMP + H(+) [RHEA:61216]
